Organism: Granulosicoccus antarcticus IMCC3135. Proteins placed by automatic annotation (unreviewed entries).

Sub-pathway: malonyl-CoA from acetyl-CoA
Step 1 of 1: biotin carboxylase (EC 6.3.4.14). Genes: accC (IMCC3135_06585, A0A2Z2NW87)
  N(6)-biotinyl-L-lysyl-[protein] + hydrogencarbonate + ATP = N(6)-carboxybiotinyl-L-lysyl-[protein] + ADP + phosphate + H(+) [RHEA:13501]
Step 1 of 1: acetyl-CoA carboxytransferase (EC 2.1.3.15). Genes: accA (IMCC3135_23820, A0A2Z2NUA9), accD (IMCC3135_26380, A0A2Z2NZG7)
  N(6)-carboxybiotinyl-L-lysyl-[protein] + acetyl-CoA = N(6)-biotinyl-L-lysyl-[protein] + malonyl-CoA [RHEA:54728]

Pathway: malonyl-CoA biosynthesis (lipid metabolism) in Granulosicoccus antarcticus IMCC3135.
